C5-Branched dibasic acid metabolism - Paenibacillus thiaminolyticus
KEGG pathway pthi00660
Organism: Paenibacillus thiaminolyticus (Prokaryotes > Bacteria > Bacilli > Paenibacillus)
Genes are placed on KEGG's reference pathway by orthology. The organism may not use every step.
Only part of this genome's gene assignments is listed here.
Class: Metabolism > Carbohydrate metabolism

[Isoleucine biosynthesis, pyruvate => 2-oxobutanoate (module M00535, partly present)]
1. Pyruvate => (R)-2-Methylmalate. Reaction R07399.
2. (R)-2-Methylmalate <=> 2-Methylmaleate. (R)-2-Methylmalate <=> 2-Methylmaleate + H2O (R03896, EC 4.2.1.35). Catalysed by 3-isopropylmalate/(R)-2-methylmalate dehydratase large subunit: leuC (NDS46_17505); 3-isopropylmalate/(R)-2-methylmalate dehydratase small subunit: leuD (NDS46_17500).
3. 2-Methylmaleate <=> D-erythro-3-Methylmalate. 2-Methylmaleate + H2O <=> D-erythro-3-Methylmalate (R03898, EC 4.2.1.35). Catalysed by 3-isopropylmalate/(R)-2-methylmalate dehydratase large subunit: leuC; 3-isopropylmalate/(R)-2-methylmalate dehydratase small subunit: leuD.
4. D-erythro-3-Methylmalate <=> 2-Oxobutanoate. 2-Oxobutanoate + CO2 + NADH + H+ <=> D-erythro-3-Methylmalate + NAD+ (R00994, EC 1.1.1.85). Catalysed by 3-isopropylmalate dehydrogenase: leuB (NDS46_22815).

[Further reactions]
* Pyruvate => (S)-2-Acetolactate. (S)-2-Acetolactate + CO2 <=> 2 Pyruvate (R00226, EC 2.2.1.6). Catalysed by acetolactate synthase I/II/III large subunit: NDS46_14735, ilvB (NDS46_22975); acetolactate synthase I/III small subunit: ilvN (NDS46_22970).
* Itaconate <=> Itaconyl-CoA. ATP + Itaconate + CoA <=> ADP + Orthophosphate + Itaconyl-CoA (R02404, EC 6.2.1.5). Catalysed by succinyl-CoA synthetase alpha subunit: sucD (NDS46_10635); succinyl-CoA synthetase beta subunit: sucC (NDS46_10630).
